dTMP de novo biosynthesis (mitochondrial) in Scytosiphon promiscuus
Subsystem of 16bestgem Scytosiphon promiscuus MALE, a genome-scale metabolic model of Scytosiphon promiscuus. It holds 3 reactions and 12 genes.

reaction | equation | compartment | EC | gene rule | PMID
DIHYDROFOLATEREDUCT-RXN: 5,6,7,8-Tetrahydrofolate:NADP+ oxidoreductase | a 7,8-dihydrofolate + NADPH + H+ -> a tetrahydrofolate + NADP+ | cytosol | - | (S_promiscuus_M_contig13_2392_1) or (S_promiscuus_M_contig5_14627_1) or (S_promiscuus_M_contig15_3207_1) or (S_promiscuus_M_contig41_13047_1) or (S_promiscuus_M_contig40_12872_1) | -
GLYOHMETRANS-RXN: 5,10-Methylenetetrahydrofolate:glycine hydroxymethyltransferase | L-serine + a tetrahydrofolate <-> glycine + a 5,10-methylenetetrahydrofolate + H2O | cytosol | - | (S_promiscuus_M_contig26_7518_1) or (S_promiscuus_M_contig4_12248_1) or (S_promiscuus_M_contig56_15695_1) | -
THYMIDYLATESYN-RXN: 5,10-Methylenetetrahydrofolate:dUMP C-methyltransferase | a 5,10-methylenetetrahydrofolate + dUMP -> dTMP + a 7,8-dihydrofolate | cytosol | - | (S_promiscuus_M_contig5_14627_1) or (S_promiscuus_M_contig31_10100_1) or (S_promiscuus_M_contig42_13105_1) or (S_promiscuus_M_contig37_11423_1) or (S_promiscuus_M_contig13_2392_1) or (S_promiscuus_M_contig15_3308_1) | -

Genes: S_promiscuus_M_contig13_2392_1, S_promiscuus_M_contig5_14627_1, S_promiscuus_M_contig15_3207_1, S_promiscuus_M_contig41_13047_1, S_promiscuus_M_contig40_12872_1, S_promiscuus_M_contig26_7518_1, S_promiscuus_M_contig4_12248_1, S_promiscuus_M_contig56_15695_1, S_promiscuus_M_contig31_10100_1, S_promiscuus_M_contig42_13105_1, S_promiscuus_M_contig37_11423_1, S_promiscuus_M_contig15_3308_1